Polypeptide chain elongation in Thermoclostridium stercorarium subsp. stercorarium DSM 8532

Class: Protein biosynthesis. Proteins placed by automatic annotation (unreviewed entries).

Other members. Genes: efp (Cst_c05300, L7VLG2)
